RNA biosynthesis > RNA polymerase II-dependent transcription > transcription co-activation > SAGA complex > DUB histone deubiquitinating module
Triticum turgidum, MapMan bin assignment (PLAZA 5.0)

Identifier: 15.3.4.3.2
Parent bin: RNA biosynthesis > RNA polymerase II-dependent transcription > transcription co-activation > SAGA complex
Child terms with annotated genes: RNA biosynthesis > RNA polymerase II-dependent transcription > transcription co-activation > SAGA complex > DUB histone deubiquitinating module > component SGF11 (2); RNA biosynthesis > RNA polymerase II-dependent transcription > transcription co-activation > SAGA complex > DUB histone deubiquitinating module > component UBP22 (1); RNA biosynthesis > RNA polymerase II-dependent transcription > transcription co-activation > SAGA complex > DUB histone deubiquitinating module > component SUS1/ENY2 (2)

RNA biosynthesis > RNA polymerase II-dependent transcription > transcription co-activation > SAGA complex > DUB histone deubiquitinating module > component SGF11 (2):
TRITD1Bv1G135660, TRITD1Av1G143200

RNA biosynthesis > RNA polymerase II-dependent transcription > transcription co-activation > SAGA complex > DUB histone deubiquitinating module > component UBP22 (1):
TRITD2Bv1G240530

RNA biosynthesis > RNA polymerase II-dependent transcription > transcription co-activation > SAGA complex > DUB histone deubiquitinating module > component SUS1/ENY2 (2):
TRITD3Av1G244760, TRITD3Bv1G236280
